One subsystem of AGORA2 Bacillus infantis NRRL B 14911, a genome-scale metabolic model of Bacillus infantis NRRL B 14911, version 2.01: 23 reactions and 32 genes.

- L-aspartate + ATP -> 4-Phospho-L-aspartate + ADP in the cytosol. aspartate kinase, irreversible, encoded by (g.210869.CDS.24 or g.210869.CDS.2293 or g.210869.CDS.3705) or g.210869.CDS.1868.
- L-Aspartate 4-semialdehyde + NADP+ + phosphate <-> 4-Phospho-L-aspartate + H+ + NADPH in the cytosol. aspartate-semialdehyde dehydrogenase (EC 1.2.1.11), encoded by g.210869.CDS.2225 or g.210869.CDS.2225.
- Choline + NAD+ -> betaine aldehyde + H+ + NADH in the cytosol. choline dehydrogenase (EC 1.1.1.-, 1.1.1.1), encoded by g.210869.CDS.4540 or g.210869.CDS.1892.
- L-homoserine + NAD+ <-> L-Aspartate 4-semialdehyde + H+ + NADH in the cytosol. homoserine dehydrogenase (NADH) (EC 1.1.1.3), encoded by g.210869.CDS.4214 or g.210869.CDS.4214.
- L-homoserine + NADP+ <-> L-Aspartate 4-semialdehyde + H+ + NADPH in the cytosol. homoserine dehydrogenase (NADPH) (EC 1.1.1.3), encoded by g.210869.CDS.4214 or g.210869.CDS.4214.
- ATP + L-homoserine -> ADP + H+ + O-phosphonato-L-homoserine(2-) in the cytosol. homoserine kinase (EC 2.7.1.39), encoded by g.210869.CDS.5113 or g.210869.CDS.1140 or g.210869.CDS.4574.
- H2O + O-phosphonato-L-homoserine(2-) -> phosphate + L-threonine in the cytosol. Threonine Synthase (EC 4.2.3.1), encoded by g.210869.CDS.3932.
- L-threonine <-> Acetaldehyde + Glycine in the cytosol. Threonine Aldolase (EC 4.1.2.5), encoded by g.210869.CDS.1528 or g.210869.CDS.2672.
- Glycine + H+ + Lipoylprotein -> S-Aminomethyldihydrolipoylprotein + CO2 in the cytosol. glycine-cleavage complex (EC 1.4.4.2), encoded by g.210869.CDS.3161 or g.210869.CDS.3269.
- S-Aminomethyldihydrolipoylprotein + 5,6,7,8-Tetrahydrofolate -> Dihydrolipolprotein + 5,10-Methylenetetrahydrofolate + Ammonium in the cytosol. glycine cleavage complex (EC 2.1.2.10), encoded by (g.210869.CDS.4027 and g.210869.CDS.3819) or g.210869.CDS.546.
- Dihydrolipolprotein + NAD+ -> H+ + Lipoylprotein + NADH in the cytosol. glycine-cleavage complex (EC 1.8.1.4), encoded by (unknown gene and g.210869.CDS.4027) or (g.210869.CDS.3161 and g.210869.CDS.4027 and g.210869.CDS.3269).
- Acetyl-CoA + Glycine <-> L-2-amino-3-oxobutanoic acid + CoA in the cytosol. glycine C-acetyltransferase (EC 2.3.1.29), encoded by g.210869.CDS.1939.
- NAD+ + L-threonine -> L-2-amino-3-oxobutanoic acid + H+ + NADH in the cytosol. L-threonine dehydrogenase (EC 1.1.1.103), encoded by g.210869.CDS.2297 or g.210869.CDS.2297.
- L-threonine -> 2-Oxobutanoate + Ammonium in the cytosol. L-Threonine Deaminase (EC 4.3.1.19), encoded by g.210869.CDS.3695.
- 3-Phospho-D-glycerate + NAD+ <-> 3-phosphonatooxypyruvate(3-) + H+ + NADH in the cytosol. 3-Phospho-D-glycerateNAD+ 2-oxidoreductase (EC 1.1.1.95), encoded by g.210869.CDS.1601 or g.210869.CDS.3092 or g.210869.CDS.2894.
- 3-phosphonatooxypyruvate(3-) + L-glutamate -> 2-Oxoglutarate + O-Phospho-L-serine in the cytosol. Phosphoserine Transaminase (EC 2.6.1.52), encoded by g.210869.CDS.1408.
- H2O + O-Phospho-L-serine -> phosphate + L-serine in the cytosol. Phosphoserine Phosphatase (L-Serine) (EC 3.1.3.3), encoded by g.210869.CDS.343.
- Hydrogen sulfide + L-serine -> L-cysteine + H2O in the cytosol. L-Serine hydro-lyase (adding homocysteine), encoded by g.210869.CDS.2995.
- L-serine + 5,6,7,8-Tetrahydrofolate -> Glycine + H2O + 5,10-Methylenetetrahydrofolate in the cytosol. glycine hydroxymethyltransferase, encoded by g.210869.CDS.3946.
- Pyruvate + L-serine <-> L-alanine + 3-hydroxypyruvate in the cytosol. serine-pyruvate aminotransferase (EC 2.6.1.51), encoded by unknown gene and g.210869.CDS.1955.
- H+ + 3-hydroxypyruvate + NADH <-> D-glycerate + NAD+ in the cytosol. glycerate dehydrogenase (EC 1.1.1.29), encoded by (g.210869.CDS.4206 or g.210869.CDS.4726) or (g.210869.CDS.4726 or g.210869.CDS.4206) or (g.210869.CDS.4206 or g.210869.CDS.4726).
- H+ + 3-hydroxypyruvate + NADPH <-> D-glycerate + NADP+ in the cytosol. Glycerate dehydrogenase (NADP) (EC 1.1.1.79, 1.1.1.81), encoded by (g.210869.CDS.4726 or g.210869.CDS.4206) or (g.210869.CDS.4726 or g.210869.CDS.4206).
- H2O + D-O-Phosphoserine -> phosphate + D-serine in the cytosol. phosphoserine phosphatase (d_Serine) (EC 3.1.3.3), encoded by g.210869.CDS.343.

Subsystem: Glycine, serine, alanine, and threonine metabolism